70346.7 (emmamglass/ProbioticsAndWomensHealth): Phenylalanine, tyrosine and tryptophan biosynthesis
Organism: Acinetobacter variabilis
20 reactions and 22 genes.
The model file names no subsystems; reactions are grouped by the subsystem or pathway that their identifiers have in BiGG, VMH, KEGG or MetaCyc, so a group may be only a fragment of its pathway.
The model names genes by KEGG entries, such as ptp:RCA23_c30470. These are probably homologs, not this organism's own genes.

reaction | equation | compartment | EC | gene rule | PMID
rxn27110_c: Shikimate 5-Dehydrogenase | Shikimate + NADP <-> 3-Dehydroshikimate + NADPH + H+ | cytosol | 1.1.1.25, 1.1.1.282 | ptp:RCA23_c30470 or puv:PUV_21100 or asj:AsACE_CH02534 | -
rxn30580_c: 3-DEHYDROQUINATE-DEHYDRATASE-RXN | 5-Dehydroquinate <-> H2O + 3-Dehydroshikimate | cytosol | 4.2.1.10 | puv:PUV_21100 or asj:AsACE_CH01308 | -
rxn38069_c: Dahpsyn-Rxn.N | Phosphoenolpyruvate + D-Erythrose4-phosphate + H2O -> DAHP + Phosphate | cytosol | 2.5.1.54, 4.1.2.15 | alw:FOB21_02090 or alw:FOB21_02220 | -
rxn32559_c: 3-Dehydroquinate-Synthase-Rxn.D | DAHP -> Phosphate + 5-Dehydroquinate | cytosol | 4.2.3.4 | asj:AsACE_CH02596 | -
rxn19253_c: L-Arogenate hydro-lyase (decarboxylating) | Pretyrosine + H+ -> L-Phenylalanine + H2O + CO2 | cytosol | 4.2.1.51, 4.2.1.91 | asj:AsACE_CH01826 | -
rxn38710_c: ATP:shikimate 3-phosphotransferase | ATP + Shikimate <-> 3-phosphoshikimate + ADP + H+ | cytosol | 2.7.1.71 | asj:AsACE_CH02597 | -
rxn33166_c: 3-Phosphoshikimate 1-Carboxyvinyltransferase | Phosphoenolpyruvate + 3-phosphoshikimate -> Phosphate + 5-O--1-Carboxyvinyl-3-phosphoshikimate | cytosol | 2.5.1.19 | mboi:DQF64_04025 | -
rxn32460_c: Chorismate Synthase | 5-O--1-Carboxyvinyl-3-phosphoshikimate -> Phosphate + Chorismate | cytosol | 4.2.3.5 | asj:AsACE_CH01544 | -
rxn33299_c: Chorismate Mutase | Chorismate -> Prephenate | cytosol | 5.4.99.5 | asj:AsACE_CH01826 | -
rxn33346_c: Prephenate Dehydratase | Prephenate + H+ -> Phenylpyruvate + H2O + CO2 | cytosol | 4.2.1.51, 4.2.1.91 | asj:AsACE_CH01826 | -
rxn37694_c: L-arogenate:2-oxoglutarate aminotransferase | Oxaloacetate + Pretyrosine <-> L-Aspartate + Prephenate | cytosol | 2.6.1.57, 2.6.1.78 | asj:AsACE_CH00723 | -
rxn38043_c: ANS | L-Glutamine + Chorismate -> Pyruvate + L-Glutamate + H+ + Anthranilate | cytosol | 4.1.3.27 | asj:AsACE_CH00238 or asj:AsACE_CH00949 | -
rxn38274_c: ANPRT | Anthranilate + PRPP -> PPi + H+ + N-5-phosphoribosyl-anthranilate | cytosol | 2.4.2.18 | alw:FOB21_15000 or daa:AKL17_1428 | -
rxn28082_c: Pra Isomerase | N-5-phosphoribosyl-anthranilate <-> 1-(2-carboxyphenylamino)-1-deoxyribulose 5-phosphate | cytosol | 5.3.1.24 | alw:FOB21_12645 | -
rxn33706_c: 1-(2-Carboxyphenylamino)-1-deoxy-D-ribulose-5-phosphate | 1-(2-carboxyphenylamino)-1-deoxyribulose 5-phosphate + H+ -> Indoleglycerol phosphate + H2O + CO2 | cytosol | 4.1.1.48 | asj:AsACE_CH00947 | -
rxn33281_c: (1S,2R)-1-C-(Indol-3-Yl)Glycerol 3-Phosphate D-Glyceraldehyde-3-Phosphate-Lyase | Indoleglycerol phosphate <-> indol + Glyceraldehyde3-phosphate | cytosol | 4.1.2.8, 4.2.1.20 | alw:FOB21_02380 or alw:FOB21_06845 or achi:CDG60_03990 | -
rxn30979_c: L-Serine hydro-lyase (adding indoleglycerol-phosphate) | L-Serine + indol -> L-Tryptophan + H2O | cytosol | 4.2.1.122, 4.2.1.20 | alw:FOB21_02380 or alw:FOB21_06845 or achi:CDG60_03990 | -
rxn32242_c: Chorismate Pyruvate-Lyase (Amino-Accepting; Anthranilate-Forming) | NH3 + Chorismate -> H2O + Pyruvate + H+ + Anthranilate | cytosol | 4.1.3.27 | asj:AsACE_CH00238 or asj:AsACE_CH00949 | -
rxn01742_c: Shikimate:Pyrroloquinoline-Quinone 3-Oxidoreductase | Pyrroloquinoline-quinone + Shikimate -> PQQH2 + 3-Dehydroshikimate | cytosol | 1.1.5.8, 1.1.99.25 | achi:CDG60_12015 | -
rxn01364_c: Quinate:Pyrroloquinoline-Quinone 3-Oxidoreductase | Quinate + Pyrroloquinoline-quinone -> 5-Dehydroquinate + PQQH2 | cytosol | 1.1.5.8, 1.1.99.25 | achi:CDG60_12015 | -

Genes: ptp:RCA23_c30470, puv:PUV_21100, asj:AsACE_CH02534, asj:AsACE_CH01308, asj:AsACE_CH00947, alw:FOB21_02090, alw:FOB21_02220, asj:AsACE_CH01826, asj:AsACE_CH00238, asj:AsACE_CH00949, alw:FOB21_02380, alw:FOB21_06845, achi:CDG60_03990, alw:FOB21_12645, alw:FOB21_15000, daa:AKL17_1428, asj:AsACE_CH02597, asj:AsACE_CH02596, asj:AsACE_CH01544, achi:CDG60_12015, asj:AsACE_CH00723, mboi:DQF64_04025